Cholesterol biosynthesis III (via desmosterol)

Organism: Oryza sativa Indica Group
Source: Plant Reactome R-OSI-1119439; GO: obsolete cholesterol biosynthetic process via desmosterol (GO:0033489)

Inferred computationally, by protein orthology, from the curated rice pathway; names of forms and residue numbers follow that pathway's proteins.

Part of: Fatty acid and lipid metabolism

Steps, following the curated links (steps without a link are placed after those that make their inputs):

1. 4,4-dimethyl-5alpha-cholesta-8,24-dien-3-beta-ol+NAD(P)H+O2->4alpha-hydroxymethyl-4beta-methyl-5alpha-cholesta-8,24-dien-3beta-ol+NAD(P)++H2O
Reaction: 4,4-dimethyl-5alpha-cholesta-8,24-dien-3-beta-ol + NAD(P)H + O2 -> 4alpha-hydroxymethyl-4beta-methyl-5alpha-cholesta-8,24-dien-3beta-ol + NAD(P)+ + H2O
Compartment: cytosol
Where:
  NAD(P)H = any of NADH, NADPH
  NAD(P)+ = any of NAD+, NADP+
Leads to: step 2

2. 4alpha-hydroxymethyl-4beta-methyl-5alpha-cholesta-8,24-dien-3beta-ol+NAD(P)H+O2->4alpha-formyl-4beta-methyl-5alpha-cholesta-8,24-dien-3beta-ol+NAD(P)++H2O
Reaction: 4alpha-hydroxymethyl-4beta-methyl-5alpha-cholesta-8,24-dien-3beta-ol + O2 + NAD(P)H -> 4alpha-formyl-4beta-methyl-5alpha-cholesta-8,24-dien-3beta-ol + NAD(P)+ + 2 H2O
Compartment: cytosol
Leads to: step 3

3. 4alpha-formyl-4beta-methyl-5alpha-cholesta-8,24-dien-3beta-ol+NAD(P)H+O2->4alpha-carboxy-4beta-methyl-5alpha-cholesta-8,24-dien-3beta-ol+NAD(P)++H2O
Reaction: 4alpha-formyl-4beta-methyl-5alpha-cholesta-8,24-dien-3beta-ol + NAD(P)H + O2 -> 4alpha-carboxy-4beta-methyl-5alpha-cholesta-8,24-dien-3beta-ol + NAD(P)+ + H2O
Compartment: cytosol
Catalysed by: Methylsterol monooxygenase, C-4 methylsterol oxidase activity (EC 1.14.18.9)
Where:
  Methylsterol monooxygenase = any of GL1-11, BGIOSGA024996

4. 4-alpha-methyl zymosterol+NAD(P)H+O2->4alpha-hydroxymethyl-5alpha-cholesta-8,24-dien-3beta-ol+NAD(P)++H2O
Reaction: 4-alpha-methyl zymosterol + NAD(P)H + O2 -> 4alpha-hydroxymethyl-5alpha-cholesta-8,24-dien-3beta-ol + NAD(P)+ + H2O
Compartment: cytosol
Leads to: step 5

5. 4alpha-hydroxymethyl-5alpha-cholesta-8,24-dien-3beta-ol+NAD(P)H+O2->4alpha-formyl-5alpha-cholesta-8,24-dien-3beta-ol+NAD(P)++H2O
Reaction: 4alpha-hydroxymethyl-5alpha-cholesta-8,24-dien-3beta-ol + NAD(P)H + O2 -> 4alpha-formyl-5alpha-cholesta-8,24-dien-3beta-ol + NAD(P)+ + 2 H2O
Compartment: cytosol
Leads to: step 6

6. 4alpha-formyl-5alpha-cholesta-8,24-dien-3beta-ol+NAD(P)H+O2->4alpha-carboxy-5alpha-cholesta-8,24-dien-3beta-ol+NAD(P)++H2O
Reaction: 4alpha-formyl-5alpha-cholesta-8,24-dien-3beta-ol + NAD(P)H + O2 -> 4alpha-carboxy-5alpha-cholesta-8,24-dien-3beta-ol + NAD(P)+ + H2O
Compartment: cytosol

7. Farnesyl-diphosphate farnesyltransferase
Reaction: FAPP -> PPi + PSQPP
Compartment: cytosol
Catalysed by: Squalene synthase, obsolete farnesyl-diphosphate farnesyltransferase activity (EC 2.5.1.21)
Where:
  FAPP = 2-trans,6-trans-farnesyl diphosphate(3-)
  PSQPP = presqualene diphosphate
  Squalene synthase = any of BGIOSGA025344, BGIOSGA013765
Leads to: step 8

8. presqualene diphosphate+NAD(P)H->squalene+NAD(P)++diphosphate
Reaction: PSQPP + NAD(P)H -> SQNE + NAD(P)+ + PPi
Compartment: cytosol
Catalysed by: Squalene synthase, obsolete farnesyl-diphosphate farnesyltransferase activity (EC 2.5.1.21)
Where:
  SQNE = squalene

9. zymosterol->5alpha-cholesta-7,24-dien-3beta-ol
Reaction: ZSOL -> 5alpha-cholesta-7,24-dien-3beta-ol
Compartment: cytosol
Catalysed by: BGIOSGA002561, cholestenol delta-isomerase activity (EC 5.3.3.5)
Where:
  ZSOL = zymosterol

Members (5): BGIOSGA002561, BGIOSGA013765, BGIOSGA024996, BGIOSGA025344, GL1-11